L-methionine biosynthesis via de novo pathway in Actinomadura luteofluorescens

Class: Amino-acid biosynthesis. Proteins placed by automatic annotation (unreviewed entries).

Sub-pathway: L-homoserine from L-aspartate
Step 1 of 3: aspartate kinase (EC 2.7.2.4). Genes: BJY14_004393 (A0A7Y9EJM6)
  L-aspartate + ATP = 4-phospho-L-aspartate + ADP [RHEA:23776]
Step 2 of 3: aspartate-semialdehyde dehydrogenase (EC 1.2.1.11). Genes: asd (BJY14_003519, A0A7Y9EHA6)
  L-aspartate 4-semialdehyde + phosphate + NADP(+) = 4-phospho-L-aspartate + NADPH + H(+) [RHEA:24284]
Step 3 of 3: homoserine dehydrogenase (EC 1.1.1.3). Genes: BJY14_005700 (A0A7Y9JHU3)
  L-homoserine + NAD(+) = L-aspartate 4-semialdehyde + NADH + H(+) [RHEA:15757]
  L-homoserine + NADP(+) = L-aspartate 4-semialdehyde + NADPH + H(+) [RHEA:15761]

Sub-pathway: L-methionine from L-homocysteine (MetH route)
Step 1 of 1: methionine synthase (EC 2.1.1.13). Genes: BJY14_006129 (A0A7Y9EM58)
  (6S)-5-methyl-5,6,7,8-tetrahydrofolate + L-homocysteine = (6S)-5,6,7,8-tetrahydrofolate + L-methionine [RHEA:11172]
